Nitrotoluene degradation - Acetobacter oryzifermentans
KEGG pathway asv00633
Organism: Acetobacter oryzifermentans (Prokaryotes > Bacteria > Alphaproteobacteria > Acetobacter)
Derived from the reference map by orthology, which does not show that the pathway is active here.
Only part of this genome's gene assignments is listed here.
Class: Metabolism > Xenobiotics biodegradation and metabolism

Reactions
  Trinitrotoluene => 4-Hydroxylamino-2,6-dinitrotoluene. Trinitrotoluene + 2 NADPH + 2 H+ <=> 4-Hydroxylamino-2,6-dinitrotoluene + 2 NADP+ + H2O (R08014, EC 1.-.-.-). Catalysed by nitroreductase / dihydropteridine reductase: WG31_04550.
  Trinitrotoluene => 4-Hydroxylamino-2,6-dinitrotoluene. Trinitrotoluene + 2 NADH + 2 H+ <=> 4-Hydroxylamino-2,6-dinitrotoluene + 2 NAD+ + H2O (R08017, EC 1.-.-.-). Catalysed by nitroreductase / dihydropteridine reductase: WG31_04550.
  Trinitrotoluene => 2-Hydroxylamino-4,6-dinitrotoluene. Trinitrotoluene + 2 NADH + 2 H+ <=> 2-Hydroxylamino-4,6-dinitrotoluene + 2 NAD+ + H2O (R08042, EC 1.-.-.-). Catalysed by nitroreductase / dihydropteridine reductase: WG31_04550.
